SNARE interactions in vesicular transport - Anguilla anguilla (European eel)
KEGG pathway aang04130
Organism: Anguilla anguilla (European eel) (Eukaryotes > Animals > Fishes > other Teleostei)
Genes are placed on KEGG's reference pathway by orthology. The organism may not use every step.
Class: Genetic Information Processing > Folding, sorting and degradation

[Interactions and regulation (reference wiring, genes placed by orthology)]
- vamp2 group (vamp2, vamp3, 118221185 [VAMP1], 118207230 [VAMP3]) activates the complex of 118207300 [SNAP23] + stx1a group (stx1a, stx2b, stx1b, stx3a, stx3b, stx4, 118236711 [STX1A], 118212255 [STX1B_2_3], 118235843 [STX1B_2_3]).
- vamp4 activates the complex of 118207300 [SNAP23] + stx1a group.
- vamp4 activates the complex of stx16 + stx6 + vti1b/vti1a.
- ykt6/118206765 [YKT6] activates the complex of vti1b/vti1a + stx8 + stx7l.
- bet1l/bet1/118215296 [BET1] activates the complex of sec22bb/118230462 [SEC22] + gosr2 + stx5a/118235255 [STX5].
- sec22bb/118230462 [SEC22] activates the complex of bnip1b/118222762 [SEC20] + use1/118229711 [USE1] + stx18.

[Genes]
- stx1a (118209745): syntaxin 1A [K04560]
- 118236711: syntaxin 1A [K04560]
- stx2b (118206626): syntaxin 1B/2/3 [K08486]
- 118212255: syntaxin 1B/2/3 [K08486]
- stx1b (118216641): syntaxin 1B/2/3 [K08486]
- stx3a (118228248): syntaxin 1B/2/3 [K08486]
- stx3b (118231764): syntaxin 1B/2/3 [K08486]
- 118235843: syntaxin 1B/2/3 [K08486]
- stx11a (118211537): syntaxin 11 [K08487]
- stx19 (118214010): syntaxin 11 [K08487]
- stx11b.1 (118228773): syntaxin 11 [K08487]
- 118230422: syntaxin 11 [K08487]
- stx7l (118230660): syntaxin 7 [K08488]
- stx16 (118211226): syntaxin 16 [K08489]
- stx5a (118223569): syntaxin 5 [K08490]
- 118235255: syntaxin 5 [K08490]
- stx17 (118208110): syntaxin 17 [K08491]
- stx18 (118232137): syntaxin 18 [K08492]
- vti1b (118214949): vesicle transport through interaction with t-SNAREs 1 [K08493]
- vti1a (118220608): vesicle transport through interaction with t-SNAREs 1 [K08493]
- gosr1 (118235214): Golgi SNAP receptor complex member 1 [K08495]
- gosr2 (118220867): Golgi SNAP receptor complex member 2 [K08496]
- 118222762: protein transport protein SEC20 [K08497]
- bnip1b (118235920): protein transport protein SEC20 [K08497]
- stx6 (118226229): syntaxin 6 [K08498]
- stx8 (118216414): syntaxin 8 [K08501]
- 118215296: blocked early in transport 1 [K08504]
- bet1l (118228472): blocked early in transport 1 [K08504]
- bet1 (118233773): blocked early in transport 1 [K08504]
- use1 (118224608): unconventional SNARE in the endoplasmic reticulum protein 1 [K08507]
- 118229711: unconventional SNARE in the endoplasmic reticulum protein 1 [K08507]
- 118207300: synaptosomal-associated protein 23 [K08508]
- snap29 (118237440): synaptosomal-associated protein 29 [K08509]
- 118221185: vesicle-associated membrane protein 1 [K08510]
- vamp8 (118206650): vesicle-associated membrane protein 8 [K08512]
- si:ch73-234b20.5 (118213067): vesicle-associated membrane protein 8 [K08512]
- vamp4 (118226530): vesicle-associated membrane protein 4 [K08513]
- vamp5 (118206638): vesicle-associated membrane protein 5 [K08514]
- 118206765: synaptobrevin homolog YKT6 [K08516]
- ykt6 (118212511): synaptobrevin homolog YKT6 [K08516]
- sec22bb (118224675): vesicle transport protein SEC22 [K08517]
- 118230462: vesicle transport protein SEC22 [K08517]
- stx4 (118220732): syntaxin 4 [K13502]
- vamp2 (118235956): vesicle-associated membrane protein 2 [K13504]
- 118207230: vesicle-associated membrane protein 3 [K13505]
- vamp3 (118211699): vesicle-associated membrane protein 3 [K13505]
